Organism: Kineobactrum salinum M2, genome GCF_010669285.1 (Gammaproteobacteria); 6 of 8 orthologous groups of one pathway present.

- Zwf, Glucose-6-phosphate dehydrogenase (COG0364; EC 1.1.1.49): G3T16_RS08390 (WP_163494655.1, 484 aa)
- Pgl, 6-phosphogluconolactonase (COG0363; EC 3.1.1.31): G3T16_RS08395 (WP_163494656.1, 227 aa)
- Rpe, Ribulose-5-phosphate 3-epimerase (COG0036; EC 5.1.3.1): G3T16_RS11705 (WP_163495422.1, 222 aa)
- RpiA, Ribose 5-phosphate isomerase A (COG0120; EC 5.3.1.6): G3T16_RS08820 (WP_163494738.1, 224 aa)
- TktA, Transketolase (COG0021; EC 2.2.1.1): G3T16_RS08920 (WP_163494769.1, 667 aa)
- TalB, Transaldolase (COG0176; EC 2.2.1.2): G3T16_RS00765 (WP_163493411.1, 317 aa)
Not found in this genome: Gnd (COG0362), RpiB (COG0698)

Pathway or system: Pentose phosphate pathway.
